Pathway: Glycolysis / Gluconeogenesis - Curtobacterium aetherium
KEGG pathway cuf00010
Organism: Curtobacterium aetherium (Prokaryotes > Bacteria > Actinomycetota > Curtobacterium)
Projected from a reference pathway through KEGG orthologs, so not all of it need apply to this organism.
Only part of this genome's gene assignments is listed here.
Class: Metabolism > Carbohydrate metabolism

Glycolysis is the process of converting glucose into pyruvate and generating small amounts of ATP (energy) and NADH (reducing power). It is a central pathway that produces important precursor metabolites: six-carbon compounds of glucose-6P and fructose-6P and three-carbon compounds of glycerone-P, glyceraldehyde-3P, glycerate-3P, phosphoenolpyruvate, and pyruvate. Acetyl-CoA, another important precursor metabolite, is produced by oxidative decarboxylation of pyruvate. When the enzyme genes of this pathway are examined in completely sequenced genomes, the reaction steps of three-carbon compounds from glycerone-P to pyruvate form a conserved core module, which is found in almost all organisms and which sometimes contains operon structures in bacterial genomes. Gluconeogenesis is a synthesis pathway of glucose from noncarbohydrate precursors. It is essentially a reversal of glycolysis with minor variations of alternative paths.

## Glycolysis (Embden-Meyerhof pathway), glucose => pyruvate (module M00001, complete in this genome)
1. alpha-D-Glucose => alpha-D-Glucose 6-phosphate. ATP + alpha-D-Glucose <=> ADP + alpha-D-Glucose 6-phosphate (R01786, EC 2.7.1.2). Catalysed by glucokinase: KM842_05260. Alternatively: Polyphosphate + alpha-D-Glucose <=> Polyphosphate + alpha-D-Glucose 6-phosphate (R02189, EC 2.7.1.63). Catalysed by polyphosphate glucokinase: KM842_06045.
2. alpha-D-Glucose 6-phosphate <=> D-Fructose 6-phosphate. Reaction R13199.
3. D-Fructose 6-phosphate => D-Fructose 1,6-bisphosphate. ATP + D-Fructose 6-phosphate <=> ADP + D-Fructose 1,6-bisphosphate (R00756, EC 2.7.1.11). Catalysed by ATP-dependent phosphofructokinase / diphosphate-dependent phosphofructokinase: KM842_12865.
4. D-Fructose 1,6-bisphosphate <=> Glycerone phosphate + D-Glyceraldehyde 3-phosphate (R01068, EC 4.1.2.13). Catalysed by fructose-bisphosphate aldolase, class II: fbaA (KM842_09135).
5. Glycerone phosphate <=> D-Glyceraldehyde 3-phosphate. D-Glyceraldehyde 3-phosphate <=> Glycerone phosphate (R01015, EC 5.3.1.1). Catalysed by triosephosphate isomerase (TIM): tpiA (KM842_04785).
6. D-Glyceraldehyde 3-phosphate <=> 3-Phospho-D-glyceroyl phosphate. D-Glyceraldehyde 3-phosphate + Orthophosphate + NAD+ <=> 3-Phospho-D-glyceroyl phosphate + NADH + H+ (R01061, EC 1.2.1.12). Catalysed by glyceraldehyde 3-phosphate dehydrogenase (phosphorylating): gap (KM842_04775).
7. 3-Phospho-D-glyceroyl phosphate <=> 3-Phospho-D-glycerate. Reaction R01512.
8. 3-Phospho-D-glycerate <=> 2-Phospho-D-glycerate. Reaction R01518.
9. 2-Phospho-D-glycerate <=> Phosphoenolpyruvate. 2-Phospho-D-glycerate <=> Phosphoenolpyruvate + H2O (R00658, EC 4.2.1.11). Catalysed by enolase 1/2/3: eno (KM842_09280).
10. Phosphoenolpyruvate => Pyruvate. ATP + Pyruvate <=> ADP + Phosphoenolpyruvate (R00200, EC 2.7.1.40). Catalysed by pyruvate kinase: pyk (KM842_04690).

## Pyruvate oxidation, pyruvate => acetyl-CoA (module M00307, complete in this genome)
1. Pyruvate + Thiamin diphosphate => 2-(alpha-Hydroxyethyl)thiamine diphosphate. Pyruvate + Thiamin diphosphate <=> 2-(alpha-Hydroxyethyl)thiamine diphosphate + CO2 (R00014, EC 1.2.4.1). Catalysed by pyruvate dehydrogenase E1 component: aceE (KM842_06245).
2. 2-(alpha-Hydroxyethyl)thiamine diphosphate + Enzyme N6-(lipoyl)lysine <=> [Dihydrolipoyllysine-residue acetyltransferase] S-acetyldihydrolipoyllysine + Thiamin diphosphate (R03270, EC 1.2.4.1). Catalysed by pyruvate dehydrogenase E1 component: aceE.
3. [Dihydrolipoyllysine-residue acetyltransferase] S-acetyldihydrolipoyllysine <=> Acetyl-CoA + Enzyme N6-(dihydrolipoyl)lysine. Acetyl-CoA + Enzyme N6-(dihydrolipoyl)lysine <=> CoA + [Dihydrolipoyllysine-residue acetyltransferase] S-acetyldihydrolipoyllysine (R02569, EC 2.3.1.12). Catalysed by pyruvate dehydrogenase E2 component (dihydrolipoyllysine-residue acetyltransferase): sucB (KM842_05980).
- Alternative to steps 1-3: Pyruvate => Acetyl-CoA. Pyruvate + CoA + NAD+ <=> Acetyl-CoA + CO2 + NADH + H+ (R00209, EC 1.2.1.104). Catalysed by pyruvate dehydrogenase E1 component: aceE; dihydrolipoyl dehydrogenase: lpdA (KM842_05975); pyruvate dehydrogenase E2 component (dihydrolipoyllysine-residue acetyltransferase): sucB.
4. Enzyme N6-(dihydrolipoyl)lysine <=> Enzyme N6-(lipoyl)lysine. Enzyme N6-(dihydrolipoyl)lysine + NAD+ <=> Enzyme N6-(lipoyl)lysine + NADH + H+ (R07618, EC 1.8.1.4). Catalysed by dihydrolipoyl dehydrogenase: lpdA.

## Further reactions
- D-Fructose 1,6-bisphosphate => D-Fructose 6-phosphate. D-Fructose 1,6-bisphosphate + H2O <=> D-Fructose 6-phosphate + Orthophosphate (R00762, EC 3.1.3.11). Catalysed by fructose-1,6-bisphosphatase II: glpX (KM842_09130).
- alpha-D-Glucose <=> beta-D-Glucose (R01602, EC 5.1.3.3). Catalysed by aldose 1-epimerase: KM842_07985.
- beta-D-Glucose => beta-D-Glucose 6-phosphate. ATP + beta-D-Glucose <=> ADP + beta-D-Glucose 6-phosphate (R01600, EC 2.7.1.2). Catalysed by glucokinase: KM842_05260.
- beta-D-Glucose => beta-D-Glucose 6-phosphate. Polyphosphate + beta-D-Glucose <=> Polyphosphate + beta-D-Glucose 6-phosphate (R02187, EC 2.7.1.63). Catalysed by polyphosphate glucokinase: KM842_06045.
- D-Fructose 6-phosphate <=> D-Fructose 1,6-bisphosphate. Diphosphate + D-Fructose 6-phosphate <=> Orthophosphate + D-Fructose 1,6-bisphosphate (R00764, EC 2.7.1.90). Catalysed by ATP-dependent phosphofructokinase / diphosphate-dependent phosphofructokinase: KM842_12865.
- Acetate => Acetyl-CoA. ATP + Acetate + CoA <=> AMP + Diphosphate + Acetyl-CoA (R00235, EC 6.2.1.1). Catalysed by acetyl-CoA synthetase: acs (KM842_02675), KM842_12300.
- Ethanol <=> Acetaldehyde. Ethanol + NADP+ <=> Acetaldehyde + NADPH + H+ (R00746, EC 1.1.1.2). Catalysed by alcohol dehydrogenase (NADP+): KM842_11385.
- D-Glucose 1-phosphate <=> alpha-D-Glucose 6-phosphate (R00959, EC 5.4.2.2). Catalysed by phosphoglucomutase: pgm (KM842_10035).
- D-Glucose => alpha-D-Glucose 6-phosphate. Protein N(pi)-phospho-L-histidine + D-Glucose <=> Protein histidine + alpha-D-Glucose 6-phosphate (R02738, EC 2.7.1.199). Catalysed by sugar PTS system EIIA component: KM842_11505.
- Salicin => Salicin 6-phosphate. Protein N(pi)-phospho-L-histidine + Salicin <=> Protein histidine + Salicin 6-phosphate (R04394, EC 2.7.1.-). Catalysed by sugar PTS system EIIA component: KM842_11505.
- Arbutin => Arbutin 6-phosphate. Protein N(pi)-phospho-L-histidine + Arbutin <=> Protein histidine + Arbutin 6-phosphate (R05132, EC 2.7.1.-). Catalysed by sugar PTS system EIIA component: KM842_11505.

## Modules complete in this genome
- Glycolysis, core module involving three-carbon compounds (M00002)
- Glycolysis (Embden-Meyerhof pathway), glucose => pyruvate (M00001)
- Pyruvate oxidation, pyruvate => acetyl-CoA (M00307)
